RNA processing > organelle machinery > RNA modification > C-to-U RNA editing > PPR-type RNA editing factor activities > RNA editing factor (DEK36)
Lotus japonicus, MapMan bin assignment (MapMan store resource 543)

Identifier: 16.6.2.2.4.36
Parent bin: RNA processing > organelle machinery > RNA modification > C-to-U RNA editing > PPR-type RNA editing factor activities

Genes assigned to this bin (1):
- lotjagi6g1v0212600
